Frs2-mediated activation

Organism: Dictyostelium discoideum
Source: Reactome R-DDI-170968; GO: MAPK cascade (GO:0000165)

Inferred computationally, by protein orthology, from the curated human pathway; names of forms and residue numbers follow that pathway's proteins.

Evidence (PubMed): 9069267

Part of: Prolonged ERK activation events

Steps in order:

Step 1. p-T,Y MAPKs dimerize
Reaction: 2 p-T,Y MAPKs → p-ERK dimer
Takes place in: cytosol
Where:
  p-T,Y MAPKs = any of p-T202,Y204-MAPK3 (glkA), p-T185,Y187-MAPK1 (glkA)
  p-T202,Y204-MAPK3 (glkA): with O-phospho-L-threonine at 202, O4'-phospho-L-tyrosine at 204
  p-T185,Y187-MAPK1 (glkA): with O-phospho-L-threonine at 185, O4'-phospho-L-tyrosine at 187
  p-ERK dimer = any of p-T202, Y204 MAPK3 dimer, p-T185,Y187 MAPK1 dimer
  p-T202, Y204 MAPK3 dimer = complex of 2 p-T202,Y204-MAPK3 (glkA)
  p-T185,Y187 MAPK1 dimer = complex of 2 p-T185,Y187-MAPK1 (glkA)
Evidence (PubMed): 8394845, 1545823, 15546878, 18775330, 19920141, 22569528, 9604935, 19279408
Follows, from another pathway: Dissociation of RAS:RAF complex (in MAP2K and MAPK activation); Dissociation of p-T,Y-MAPK3:MAP2K1 (in MAPK3 (ERK1) activation); Dissociation of p-T,Y-MAPK1:p-S,T-MAP2K2 (in MAPK1 (ERK2) activation)
Next: step 2
Leads on, in another pathway, to: PTPN7 binds p-T,Y-MAPK (in Negative regulation of MAPK pathway); Cytosolic DUSPs dephosphorylate MAPKs (in Negative regulation of MAPK pathway); Phosphorylated MAPKs translocate into the nucleus (in RAF/MAP kinase cascade)

Step 2. p-T,Y MAPK dimers translocate to nucleus
Reaction: p-ERK dimer [cytosol] → p-T,Y MAPK dimers [nucleoplasm]
Where:
  p-T,Y MAPK dimers = any of p-T202, Y204 MAPK3 dimer, p-Y185,Y187 MAPK1 dimer
  p-Y185,Y187 MAPK1 dimer = complex of 2 p-T185,Y187-MAPK1 (glkA)
Evidence (PubMed): 28076410, 25468936, 22569528, 19279408, 22065583
Leads on, in another pathway, to: ERKs are inactivated by dual-specific phosphatases (DUSPs) (in ERKs are inactivated); ERK1/2 phosphorylates MSK1 (in NCAM signaling for neurite out-growth); ERKs are inactivated by protein phosphatase 2A (in ERK/MAPK targets); ERK1/2/5 activate RSK1/2/3 (in ERK/MAPK targets)

Step 3. Activated BRAF phosphorylates MAP2K dimers downstream of RAP1 and NGF
Reaction: RAP1:GTP:activated BRAF dimer:MAPK2K:MAPK complex [endosome membrane] + 4 ATP [cytosol] → RAP1:GTP:activated BRAF dimer:p-2S MAPK2K:MAPK complex [endosome membrane] + 4 ADP [cytosol]
Enzyme or catalyst: RAP1:GTP:activated BRAF dimer:MAPK2K:MAPK complex [endosome membrane], protein serine/threonine kinase activity (EC 2.7.11.-)
Where:
  RAP1:GTP:activated BRAF dimer:MAPK2K:MAPK complex = complex of MAP2K homo/heterodimers, MAPKs, RAP1:GTP:activated BRAF dimer
  MAP2K homo/heterodimers = any of MAP2K1 dimer, MAP2K1:MAPK2K2 heterodimer, MAP2K2 dimer
  MAP2K1 dimer = complex of 2 MAP2K1 (nek4)
  MAP2K1:MAPK2K2 heterodimer = complex of MAP2K2 (nek4), MAP2K1 (nek4)
  MAP2K2 dimer = complex of 2 MAP2K2 (nek4)
  MAPKs = any of MAPK1 (glkA), MAPK3 (glkA)
  RAP1:GTP:activated BRAF dimer = complex of 2 p-S445,T599,T602,S729 B-Raf complex, RAP1:GTP
  p-S445,T599,T602,S729 B-Raf complex = complex of Homologues of p-S446,T599,S602,S729 BRAF, Ghost homologue of YWHAB, 2 Zn2+
  Homologues of p-S446,T599,S602,S729 BRAF = any of p-S446,T599,S602,S729 BRAF (arkA), p-S446,T599,S602,S729 BRAF (drkD), p-S446,T599,S602,S729 BRAF (DDB_G0278535)
  p-S446,T599,S602,S729 BRAF (arkA): with O-phospho-L-serine at 446, O-phospho-L-serine at 729, O-phospho-L-threonine at 599, O-phospho-L-serine at 602
  p-S446,T599,S602,S729 BRAF (drkD): with O-phospho-L-serine at 446, O-phospho-L-serine at 729, O-phospho-L-threonine at 599, O-phospho-L-serine at 602
  p-S446,T599,S602,S729 BRAF (DDB_G0278535): with O-phospho-L-serine at 446, O-phospho-L-serine at 729, O-phospho-L-threonine at 599, O-phospho-L-serine at 602
  RAP1:GTP = complex of RAP1A (rapA), GTP
  RAP1:GTP:activated BRAF dimer:p-2S MAPK2K:MAPK complex = complex of MAPKs, p-2S MAP2K homo/heterodimers, RAP1:GTP:activated BRAF dimer
  p-2S MAP2K homo/heterodimers = any of p-2S MAP2K1:p-2S MAPK2K2 heterodimer, p-S218,S222 MAP2K1 dimer, p-S222,S226 MAP2K2 dimer
  p-2S MAP2K1:p-2S MAPK2K2 heterodimer = complex of p-S222,S226-MAP2K2 (nek4), p-S218,S222-MAP2K1 (nek4)
  p-S222,S226-MAP2K2 (nek4): with O-phospho-L-serine at 222, O-phospho-L-serine at 226
  p-S218,S222-MAP2K1 (nek4): with O-phospho-L-serine at 218, O-phospho-L-serine at 222
  p-S218,S222 MAP2K1 dimer = complex of 2 p-S218,S222-MAP2K1 (nek4)
  p-S222,S226 MAP2K2 dimer = complex of 2 p-S222,S226-MAP2K2 (nek4)
Evidence (PubMed): 12676795, 16939974, 9560161, 11278445
Next: step 4

Step 4. MAP2Ks phosphorylate MAPKs downstream of BRAF and NGF
Reaction: RAP1:GTP:activated BRAF dimer:p-2S MAPK2K:MAPK complex [endosome membrane] + 4 ATP [cytosol] → RAP1:GTP:activated BRAF dimer:p-2S MAPK2K:p-T,Y MAPK complex [endosome membrane] + 4 ADP [cytosol]
Enzyme or catalyst: RAP1:GTP:activated BRAF dimer:p-2S MAPK2K:MAPK complex [endosome membrane], protein serine/threonine kinase activity (active unit: MAP2K homo/heterodimers) (EC 2.7.11.-)
Where:
  RAP1:GTP:activated BRAF dimer:p-2S MAPK2K:p-T,Y MAPK complex = complex of p-T,Y MAPKs, p-2S MAP2K homo/heterodimers, RAP1:GTP:activated BRAF dimer
Evidence (PubMed): 12676795, 16939974, 11466412, 11278445

Participating genes (6): DDB_G0278535, arkA, drkD, glkA, nek4, rapA